# Cell wall organisation > cell wall proteins > hydroxyproline-rich glycoprotein activities > proline-rich protein activities > glycoprotein

Organism: Brassica napus
Source: MapMan bin assignment (PLAZA 5.0)

Genes assigned to this bin (17):
A04p34980, A02p24600, A05p00380, C04p30510, A03p31130, C06p28360, C04p30500, A04p00580, C04p00300, C04p30490, C03p37940, C04p72880, A09p54550, C02p38840, A07p26050, A04p00590, C08p37450

Identifier: 21.4.1.2.1
Parent bin: Cell wall organisation > cell wall proteins > hydroxyproline-rich glycoprotein activities > proline-rich protein activities
